Valine, leucine, and isoleucine metabolism in Lactobacillus taiwanensis DSM 21401
Subsystem of AGORA2 Lactobacillus taiwanensis DSM 21401, a genome-scale metabolic model of Lactobacillus taiwanensis DSM 21401, version 2.01. It holds 5 reactions and 1 gene.
Reactions are grouped by the subsystem they have in other AGORA2 strains.

- 2-Oxoglutarate + L-isoleucine <-> 3-methyl-2-oxopentanoate + L-glutamate in the cytoplasm. Isoleucine Transaminase (EC 2.6.1.42), no gene assigned.
- 3-methyl-2-oxopentanoate + CoA + NAD+ -> 2-methylbutanoyl-CoA(4-) + CO2 + NADH in the cytoplasm. 2-oxoisovalerate dehydrogenase (acylating; 3-methyl-2-oxopentanoate) (EC 1.2.1.25), no gene assigned.
- 2-Oxoglutarate + L-leucine <-> 4-methyl-2-oxopentanoate + L-glutamate in the cytoplasm. Leucine Transaminase (EC 2.6.1.42, 2.6.1.6, 2.6.1.67), no gene assigned.
- 4-methyl-2-oxopentanoate + CoA + NAD+ <-> CO2 + Isovaleryl-CoA + NADH in the cytoplasm. 2-oxoisovalerate dehydrogenase (acylating; 4-methyl-2-oxopentaoate) (EC 1.2.1.25), no gene assigned.
- 2-methylacetoacetyl-CoA(4-) + CoA -> Acetyl-CoA + Propanoyl-CoA in the cytoplasm. 2-Methylacetyl-CoA thiolase (EC 2.3.1.16), encoded by FD18_RS03835.